Tryptophan metabolism in unclassified Gemmiger (metagenomic species pangenome msp_1520)
Subsystem of Gut microbiome atlas model msp_1520, a genome-scale metabolic model of unclassified Gemmiger (metagenomic species pangenome msp_1520). It holds 9 reactions.
The model file names no subsystems; reactions are grouped by the subsystem or pathway that their identifiers have in BiGG, VMH, KEGG or MetaCyc, so a group may be only a fragment of its pathway.

1. L-tryptophan:oxygen 2,3-oxidoreductase (decyclizing) (rxn00478), EC 1.13.11.11, 1.13.11.52
   O2 + L-Tryptophan → N-Formylkynurenine  (cytosol)

2. N-Formyl-L-kynurenine amidohydrolase (rxn01437), EC 3.5.1.9
   H2O + N-Formylkynurenine ⇌ Formate + H+ + L-Kynurenine  (cytosol)

3. N-Formylanthranilate amidohydrolase (rxn00729), EC 3.5.1.9
   H2O + Formylanthranilate ⇌ Formate + H+ + Anthranilate  (cytosol)

4. Aryl-formylamine amidohydrolase (rxn03362), EC 3.5.1.9
   H2O + 5-Hydroxy-N-formylkynurenine ⇌ Formate + H+ + 5-Hydroxykynurenine  (cytosol)

5. Indole-3-acetaldehyde:NAD+ oxidoreductase (rxn01937), EC 1.2.1.3
   H2O + NAD + Indoleacetaldehyde → NADH + 2 H+ + Indoleacetate  (cytosol)

6. 5-hydroxy-L-tryptophan:oxygen 2,3-dioxygenase (indole-decyclizing) (rxn01949), EC 1.13.11.52
   O2 + 5-Hydroxy-L-tryptophan → 5-Hydroxy-N-formylkynurenine  (cytosol)

7. 5-hydroxytryptamine:oxygen 2,3-dioxygenase (indole-decyclizing) (rxn02082), EC 1.13.11.52
   O2 + Serotonin → Formyl-5-hydroxykynurenamine  (cytosol)

8. melatonin:oxygen 2,3-dioxygenase (indole-decyclizing) (rxn02592), EC 1.13.11.52
   O2 + Melatonin → Formyl-N-acetyl-5-methoxykynurenamine  (cytosol)

9. 5-Hydroxyindoleacetaldehyde:NAD+ oxidoreductase (rxn03354), EC 1.2.1.3
   H2O + NAD + 5-Hydroxyindoleacetaldehyde → NADH + 2 H+ + 5-Hydroxyindoleacetate  (cytosol)